Organism: Marinomonas profundi. Proteins placed by automatic annotation (unreviewed entries).

Sub-pathway: XMP from xanthine
Step 1 of 1: xanthine phosphoribosyltransferase (EC 2.4.2.22); hypoxanthine phosphoribosyltransferase (EC 2.4.2.8). Genes: gpt (HGG82_10650, A0A847QYK0)
  XMP + diphosphate = xanthine + 5-phospho-alpha-D-ribose 1-diphosphate [RHEA:10800]
  IMP + diphosphate = hypoxanthine + 5-phospho-alpha-D-ribose 1-diphosphate [RHEA:17973]
  GMP + diphosphate = guanine + 5-phospho-alpha-D-ribose 1-diphosphate [RHEA:25424]

Pathway: XMP biosynthesis via salvage pathway (purine metabolism) in Marinomonas profundi.
